Glycine biosynthesis in Solilutibacter tolerans

Class: Amino-acid biosynthesis. Proteins placed by automatic annotation (unreviewed entries).

Sub-pathway: glycine from L-serine
Step 1 of 1: glycine hydroxymethyltransferase (EC 2.1.2.1). Genes: glyA (SAMN05421546_0189, A0A1N6NAZ6)
  (6R)-5,10-methylene-5,6,7,8-tetrahydrofolate + glycine + H2O = (6S)-5,6,7,8-tetrahydrofolate + L-serine [RHEA:15481]
